Organism: Rubritalea squalenifaciens DSM 18772. Proteins placed by automatic annotation (unreviewed entries).

Sub-pathway: glutaryl-CoA from L-lysine
Step 6 of 6: dihydrolipoyllysine-residue succinyltransferase (EC 2.3.1.61). Genes: SAMN02745181_1565 (A0A1M6HTI7)
  N(6)-[(R)-dihydrolipoyl]-L-lysyl-[protein] + succinyl-CoA = N(6)-[(R)-S(8)-succinyldihydrolipoyl]-L-lysyl-[protein] + CoA [RHEA:15213]

Pathway: L-lysine degradation via saccharopine pathway (amino-acid degradation) in Rubritalea squalenifaciens DSM 18772.
